Organism: Corynebacterium riegelii. Proteins placed by automatic annotation (unreviewed entries).

Sub-pathway: D-glyceraldehyde 3-phosphate and acetaldehyde from 2-deoxy-alpha-D-ribose 1-phosphate
Step 2 of 2: deoxyribose-phosphate aldolase (EC 4.1.2.4). Genes: deoC (AK829_00230, A0A0K1R9J7)
  2-deoxy-D-ribose 5-phosphate = D-glyceraldehyde 3-phosphate + acetaldehyde [RHEA:12821]

Pathway: 2-deoxy-D-ribose 1-phosphate degradation (carbohydrate degradation) in Corynebacterium riegelii.
